PINK1-PRKN Mediated Mitophagy

Organism: Bos taurus
Source: Reactome R-BTA-5205685; GO: macroautophagy (GO:0016236)

Inferred computationally, by protein orthology, from the curated human pathway; names of forms and residue numbers follow that pathway's proteins.

PMID: 26365381, 25474007, 29475881, 22724072, 24660806, 25527497, 24189060, 26266977, 22910362, 25969509, 34933320, 24784582, 34875213, 21179058, 35491809

Part of: Mitophagy

Steps in order:

1. Pink1 is recruited from the cytoplasm to the mitochondria
Equation: PINK1 [cytosol] => PINK1 [mitochondrial intermembrane space]
Enzyme or catalyst: TOMM40 Complex [mitochondrial outer membrane], transmembrane protein transporter activity
Where:
  TOMM40 Complex = complex of TOMM22, 2 TOMM70, TOMM7, 2 TOMM40, TOMM5, TOMM6, TOMM20
PMID: 20126261
Followed by: step 16, step 2

2. Uncleaved Pink1 accumulates in damaged mitochondria
Equation: PINK1 [mitochondrial intermembrane space] => PINK1 [mitochondrial outer membrane]
PMID: 20126261, 21115803, 21194381
Followed by: step 3

3. PINK1 is autophosphorylated
Equation: 4 ATP [cytosol] + 2 PINK1 [mitochondrial outer membrane] => 4 ADP [cytosol] + p-S228,S402-PINK1:p-S228,S402-PINK1 [mitochondrial outer membrane]
Enzyme or catalyst: PINK1 [mitochondrial outer membrane], protein serine/threonine kinase activity (EC 2.7.11.-)
Where:
  p-S228,S402-PINK1:p-S228,S402-PINK1 = complex of 2 p-S228,S402-PINK1
  p-S228,S402-PINK1: with O-phospho-L-serine at 228, O-phospho-L-serine at 402
PMID: 22910362, 29475881, 34933320, 25527497, 34875213, 24189060
Followed by: step 4, step 15

4. PINK1 phosphorylates Ub on MOM proteins
Equation: ATP [cytosol] + Ub-MOM proteins [mitochondrial outer membrane] => ADP [cytosol] + p-S65-Ub:MOM proteins [mitochondrial outer membrane]
Enzyme or catalyst: p-S228,S402-PINK1:p-S228,S402-PINK1 [mitochondrial outer membrane], protein serine/threonine kinase activity (active unit: p-S228,S402-PINK1) (EC 2.7.11.-)
Where:
  Ub-MOM proteins = any of Ub-TOMM20, Ub-MFN2, Ub-MFN1, Ub-VDAC1, Ub-VDAC2, Ub-VDAC3, Ub-MTERFD1 (MTERF3)
  Ub-TOMM20: with ubiquitinylated lysine
  Ub-MFN2: with ubiquitinylated lysine
  Ub-MFN1: with ubiquitinylated lysine
  Ub-VDAC1: with ubiquitinylated lysine
  Ub-VDAC2: with ubiquitinylated lysine
  Ub-VDAC3: with ubiquitinylated lysine
  Ub-MTERFD1 (MTERF3): with ubiquitinylated lysine
  p-S65-Ub:MOM proteins = any of p-S65-Ub:TOMM20, p-S65-Ub:MFN2, p-S65-Ub:MFN1, p-S65-Ub:VDAC1, p-S65-Ub:VDAC2, p-S65-Ub:VDAC3, p-S65-Ub:MTERFD1 (MTERF3)
  p-S65-Ub:TOMM20: with ubiquitinylated lysine
  p-S65-Ub:MFN2: with ubiquitinylated lysine
  p-S65-Ub:MFN1: with ubiquitinylated lysine
  p-S65-Ub:VDAC1: with ubiquitinylated lysine
  p-S65-Ub:VDAC2: with ubiquitinylated lysine
  p-S65-Ub:VDAC3: with ubiquitinylated lysine
  p-S65-Ub:MTERFD1 (MTERF3): with ubiquitinylated lysine
PMID: 34974192, 24751536, 25474007, 25969509, 25284222, 24784582, 24660806, 26116755, 35491809
Followed by: step 5

5. PRKN binds p-S-Ub:MOM proteins
Equation: PRKN [cytosol] + p-S65-Ub:MOM proteins [mitochondrial outer membrane] => PRKN:Ub-MOM proteins [mitochondrial outer membrane]
Where:
  PRKN:Ub-MOM proteins = complex of PRKN, p-S65-Ub:MOM proteins
PMID: 34974192, 20126261, 26254305, 25474007, 24660806, 26116755, 28276439, 28980524, 26254304, 24751536, 25969509, 25375667, 25284222, 24784582, 23754282, 20404107, 19966284, 35491809
Followed by: step 6, step 15

6. PRKN ubiquitinates MOM substrates
Equation: 3 Ub:Ub-UBE2D2,UBE2D3,UBE2N:UBE2V1,UBE2L3 [cytosol] + p-S65-PRKN:Ub-MOM proteins [mitochondrial outer membrane] => 3 UBE2D2,UBE2D3,UBE2N:UBE2V1,UBE2L3 [cytosol] + phospho-PRKN {O-phospho-L-serine at 65} [cytosol] + PolyUb-MOM substrates of PRKN [mitochondrial outer membrane]
Enzyme or catalyst: p-S65-PRKN:Ub-MOM proteins [mitochondrial outer membrane], ubiquitin-protein transferase activity (active unit: phospho-PRKN {O-phospho-L-serine at 65}) (EC 6.3.2.19)
Where:
  Ub:Ub-UBE2D2,UBE2D3,UBE2N:UBE2V1,UBE2L3 = complex of Ub-UBE2D2,UBE2D3,UBE2N:UBE2V1,UBE2L3, ubiquitin
  Ub-UBE2D2,UBE2D3,UBE2N:UBE2V1,UBE2L3 = any of Ub-C85-UBE2D2, Ub-C85-UBE2D3, Ub-C86-UBE2L3, Ub-C87-UBE2N:UBE2V1
  Ub-C85-UBE2D2: with S-(glycyl)-L-cysteine (Cys-Gly) at 85
  Ub-C85-UBE2D3: with S-(glycyl)-L-cysteine (Cys-Gly) at 85
  Ub-C86-UBE2L3: with S-(glycyl)-L-cysteine (Cys-Gly) at 86
  Ub-C87-UBE2N:UBE2V1 = complex of Ub-C87-UBE2N, UBE2V1
  Ub-C87-UBE2N: with S-(glycyl)-L-cysteine (Cys-Gly) at 87
  ubiquitin = any of UBB(1-76), UBA52(1-76), RPS27A(1-76), UBC(1-76)
  p-S65-PRKN:Ub-MOM proteins = complex of phospho-PRKN {O-phospho-L-serine at 65}, p-S65-Ub:MOM proteins
  UBE2D2,UBE2D3,UBE2N:UBE2V1,UBE2L3 = any of UBE2D2, UBE2D3, UBE2N:UBE2V1, UBE2L3
  UBE2N:UBE2V1 = complex of UBE2N, UBE2V1
  PolyUb-MOM substrates of PRKN = any of K63polyUb-MOM proteins, K48polyUb-MOM proteins
  K63polyUb-MOM proteins = any of K63polyUb-MFN1, K63polyUb-MFN2, K63polyUb-MTERFD1 (MTERF3), K63polyUb-VDAC1, K63polyUb-TOMM20, K63polyUb-VDAC2, K63polyUb-VDAC3
  K63polyUb-MFN1: with ubiquitinylated lysine
  K63polyUb-MFN2: with ubiquitinylated lysine
  K63polyUb-MTERFD1 (MTERF3): with ubiquitinylated lysine
  K63polyUb-VDAC1: with ubiquitinylated lysine
  K63polyUb-TOMM20: with ubiquitinylated lysine
  K63polyUb-VDAC2: with ubiquitinylated lysine
  K63polyUb-VDAC3: with ubiquitinylated lysine
  K48polyUb-MOM proteins = any of K48polyUb-MFN1, K48polyUb-MFN2, K48polyUb-MTERFD1 (MTERF3), K48polyUb-VDAC1, K48polyUb-TOMM20, K48polyUb-VDAC2
  K48polyUb-MFN1: with ubiquitinylated lysine
  K48polyUb-MFN2: with ubiquitinylated lysine
  K48polyUb-MTERFD1 (MTERF3): with ubiquitinylated lysine
  K48polyUb-VDAC1: with ubiquitinylated lysine
  K48polyUb-TOMM20: with ubiquitinylated lysine
  K48polyUb-VDAC2: with ubiquitinylated lysine
PMID: 29656925, 36631489, 24852371, 30446597, 24928900, 34767452, 21408142, 35409068, 29967542, 35042405, 23661642, 27667366, 20098416, 24906799, 31110043, 32047033, 26254305, 29995846, 21173115, 23503661, 28276439, 23060438, 19432818, 25375667, 29676259, 25284222, 33438778, 23754282
Followed by: step 12, step 7

7. OPTN, TBK1 bind ubiquitinated MOM proteins
Equation: OPTN [cytosol] + TBK1 [cytosol] + K63polyUb-MOM proteins [mitochondrial outer membrane] => TBK1:OPTN:K63-polyUb-mitochondrial proteins [cytosol]
Where:
  TBK1:OPTN:K63-polyUb-mitochondrial proteins = complex of OPTN, TBK1, K63polyUb-MOM proteins
PMID: 26365381, 35364016, 18307994, 29995846, 20174559, 27035970, 36538890, 27086836, 26266977, 34099552, 38287189, 27552911, 32556086, 29394115, 27620379, 33438778, 21862579, 33783320, 35491809, 27538435, 25294927, 26376340
Followed by: step 8

8. TBK1 is phosphorylated within TBK1:OPTN:Ub-mitochondrial proteins
Equation: ATP [cytosol] + TBK1:OPTN:K63-polyUb-mitochondrial proteins [cytosol] => ADP [cytosol] + p-S172-TBK1:OPTN:K63polyUb-mitochondrial proteins [mitochondrial outer membrane]
Where:
  p-S172-TBK1:OPTN:K63polyUb-mitochondrial proteins = complex of OPTN, phospho-TBK1 {O-phospho-L-serine at 172}, K63polyUb-MOM proteins
PMID: 26365381, 25972374, 34099552, 38287189, 22619329, 27035970, 29394115
Followed by: step 9

9. p-S-TBK1 phosphorylates OPTN
Equation: ATP [cytosol] + p-S172-TBK1:OPTN:K63polyUb-mitochondrial proteins [mitochondrial outer membrane] => ADP [cytosol] + p-S172-TBK1:p-S177-OPTN:K63polyUb-mitochondrial proteins [mitochondrial outer membrane]
Enzyme or catalyst: p-S172-TBK1:OPTN:K63polyUb-mitochondrial proteins [mitochondrial outer membrane], protein serine/threonine kinase activity (active unit: phospho-TBK1 {O-phospho-L-serine at 172}) (EC 2.7.11.-)
Where:
  p-S172-TBK1:p-S177-OPTN:K63polyUb-mitochondrial proteins = complex of phospho-TBK1 {O-phospho-L-serine at 172}, phospho-OPTN {O-phospho-L-serine at 177, O-phospho-L-serine at 473, O-phospho-L-serine at 513}, K63polyUb-MOM proteins
PMID: 26365381, 35364016, 18307994, 27035970, 20174559, 36538890, 34099552, 29394115, 27620379, 32556086, 33438778, 21862579, 25294927
Followed by: step 10, step 11

10. MAP1LC3B binds p-S-OPTN bound to Ub-mitochondria
Equation: MAP1LC3B(2-120) [cytosol] + p-S172-TBK1:p-S177-OPTN:K63polyUb-mitochondrial proteins [mitochondrial outer membrane] => MAP1LC3B:p-S-TBK1:p-S-OPTN:K63polyUb-mitochondrial proteins [mitochondrial outer membrane]
Where:
  MAP1LC3B:p-S-TBK1:p-S-OPTN:K63polyUb-mitochondrial proteins = complex of MAP1LC3B(2-120), p-S172-TBK1:p-S177-OPTN:K63polyUb-mitochondrial proteins
PMID: 26365381, 32296703, 30679426, 32556086, 27864321, 21617041, 27247382, 33783320, 25294927, 26266977, 26376340

11. OPTN binds ATG9A
Equation: p-S172-TBK1:p-S177-OPTN:K63polyUb-mitochondrial proteins [mitochondrial outer membrane] + ATG9A [phagophore assembly site membrane] => ATG9A:p-S172-TBK1:p-S177-OPTN:K63polyUb-mitochondrial proteins [mitochondrial outer membrane]
Where:
  ATG9A:p-S172-TBK1:p-S177-OPTN:K63polyUb-mitochondrial proteins = complex of ATG9A, p-S172-TBK1:p-S177-OPTN:K63polyUb-mitochondrial proteins
PMID: 32556086, 22826123, 32509328

12. p62 binds ubiquitinated mitochondrial substrates
Equation: K48polyUb-MOM proteins [mitochondrial outer membrane] + SQSTM1 [cytosol] => K48polyUB Mitophagy Substrates:SQSTM1 [mitochondrial outer membrane]
Where:
  K48polyUB Mitophagy Substrates:SQSTM1 = complex of K48polyUb-MOM proteins, SQSTM1
PMID: 20712405
Followed by: step 13

13. p62 links damaged mitochondria to LC3
Equation: K48polyUB Mitophagy Substrates:SQSTM1 [mitochondrial outer membrane] + LC3 [cytosol] => LC3:K48polyUB Mitophagy Substrates:SQSTM1 [cytosol]
Where:
  LC3 = any of MAP1LC3A(1-120), MAP1LC3B(2-120)
  LC3:K48polyUB Mitophagy Substrates:SQSTM1 = complex of K48polyUB Mitophagy Substrates:SQSTM1, LC3
PMID: 20712405
Followed by: step 14

14. LC3 binds the autophagosome membrane Atg5-Atg12 complex
Equation: ATG5:ATG12 [phagocytic vesicle membrane] + LC3:K48polyUB Mitophagy Substrates:SQSTM1 [cytosol] => ATG5:ATG12:LC3:K48polyUB Mitophagy Substrates:SQSTM1 [phagocytic vesicle]
Where:
  ATG5:ATG12 = complex of ATG5, ATG12
  ATG5:ATG12:LC3:K48polyUB Mitophagy Substrates:SQSTM1 = complex of ATG5:ATG12, LC3:K48polyUB Mitophagy Substrates:SQSTM1
PMID: 20712405
Leads on, in another pathway, to: Autophagosome maturation (in Macroautophagy)

15. PINK1 phosphorylates PRKN at S65
Equation: ATP [cytosol] + PRKN:Ub-MOM proteins [mitochondrial outer membrane] => ADP [cytosol] + p-S65-PRKN:Ub-MOM proteins [mitochondrial outer membrane]
Enzyme or catalyst: p-S228,S402-PINK1:p-S228,S402-PINK1 [mitochondrial outer membrane], protein serine/threonine kinase activity (active unit: p-S228,S402-PINK1) (EC 2.7.11.-)
PMID: 34974192, 20126261, 26254305, 29995846, 25474007, 22724072, 24660806, 26116755, 28276439, 29967542, 28980524, 26254304, 24751536, 23661642, 25969509, 25375667, 24784582, 23754282, 20404107, 19966284, 28007983

16. Pink1 is cleaved on healthy mitochondria
Equation: PINK1 => PINK1(111-581)
Compartment: mitochondrial intermembrane space
PMID: 20126261, 21115803, 21194381

Members (32): ATG12, ATG5, ATG9A, MAP1LC3A, MAP1LC3B, MFN1, MFN2, MTERF3, OPTN, PINK1, PRKN, RPS27A, SQSTM1, TBK1, TOMM20, TOMM22, TOMM40, TOMM5, TOMM6, TOMM7, TOMM70, UBA52, UBB, UBC, UBE2D2, UBE2D3, UBE2L3, UBE2N, UBE2V1, VDAC1, VDAC2, VDAC3